# Multi-process regulation > calcium-dependent signalling > calmodulin lysine N-methyltransferase (CaMKMT)

Organism: Lotus japonicus
Source: MapMan bin assignment (MapMan store resource 543)

Genes assigned to this bin (1):
- lotjagi4g1v0129000

Identifier: 27.8.7
Parent bin: Multi-process regulation > calcium-dependent signalling
